Transport, Outer Membrane in Altererythrobacter atlanticus 26DY36
Subsystem of EMBL GEMs Altererythrobacter atlanticus 26DY36, a genome-scale metabolic model of Altererythrobacter atlanticus 26DY36. It holds 23 reactions and 6 genes.
The model file names no subsystems; reactions are grouped by the subsystem or pathway that their identifiers have in BiGG, VMH, KEGG or MetaCyc, so a group may be only a fragment of its pathway.

reaction | equation | compartment | EC | gene rule | PMID
3_4DHBZt2: 3,4DHBZt2 | 3,4-Dihydroxybenzoate [extracellular space] <=> 3,4-Dihydroxybenzoate [periplasm] | several | - | - | -
34DHCINMtex: DHCINM transport via diffusion  extracellular to periplasm | 3,4-Dihydroxy-trans-cinnamate [extracellular space] <=> 3,4-Dihydroxy-trans-cinnamate [periplasm] | several | - | - | -
3MBtex: 3-methylbutanoic acid transport via diffusion (extracellular to periplasm) | 3-Methylbutanoic acid [extracellular space] <=> 3-Methylbutanoic acid [periplasm] | several | - | WP_046903970.1 | -
3OXOADPt_ex: 3OXOADPt LPAREN ex RPAREN | 3-Oxoadipate [extracellular space] <=> 3-Oxoadipate [periplasm] | several | - | - | -
4HBALDtex: 4-hydroxybenzaldehyde transport via diffusion (extracellular to periplasm) | 4-Hydroxybenzaldehyde [extracellular space] <=> 4-Hydroxybenzaldehyde [periplasm] | several | - | WP_046903970.1 | -
4HBZtex: 4-Hydroxybenzoate transport (extracellular) | 4-Hydroxybenzoate [extracellular space] <=> 4-Hydroxybenzoate [periplasm] | several | - | WP_046903970.1 | -
ASO4tex: Arsenate transporter (extracellular to periplasm) | Arsenate [extracellular space] <=> Arsenate [periplasm] | several | - | WP_046903970.1 | -
BTOHtex: Butanol transport via diffusion (extracellular to periplasm) | Butanol [extracellular space] <=> Butanol [periplasm] | several | - | WP_046903970.1 | -
BZtex: Benzoate transport via diffusion (extracellular to periplasm) | Benzoate [extracellular space] <=> Benzoate [periplasm] | several | - | WP_046903970.1 | -
FEENTERtonex: Fe-enterobactin transport via ton system (extracellular) | Fe-enterobactin [extracellular space] + H+ [periplasm] => H+ [cytosol] + Fe-enterobactin [periplasm] | several | - | - | -
FERtex: Ferulate transport via diffusion  extracellular to periplasm | Ferulate [extracellular space] <=> Ferulate [periplasm] | several | - | - | -
GUAtex: Guanine transport via diffusion (extracellular to periplasm) | Guanine [extracellular space] <=> Guanine [periplasm] | several | - | WP_046903970.1 | -
HPAtex: 4-hydroxyphenylacetate transport via diffusion (extracellular to periplasm) | 4-Hydroxyphenylacetate [extracellular space] <=> 4-Hydroxyphenylacetate [periplasm] | several | - | WP_046903839.1 | -
IBTtex: Isobutyrate transport via diffusion (extracellular to periplasm) | Isobutyrate [extracellular space] <=> Isobutyrate [periplasm] | several | - | WP_046903970.1 | -
OXFOtex: Oxalate:Formate antiporter (extracellular to periplasm) | Oxalate [extracellular space] <=> Oxalate [periplasm] | several | - | WP_046903970.1 | -
SALCHS4FEtonex: Salmochelin S4 Fe III transport via ton system extracellular | H+ [periplasm] + Salmochelin-S4-Fe-III [extracellular space] => H+ [cytosol] + Salmochelin-S4-Fe-III [periplasm] | several | - | - | -
TOLtex: Toluene  outer membrane porin transport | Toluene [extracellular space] <=> Toluene [periplasm] | several | - | WP_046903970.1 | -
VANLNtex: Vanillin transport via diffusion  extracellular to periplasm | Vanillin [extracellular space] <=> Vanillin [periplasm] | several | - | - | -
VANLTtex: Vanillate transport via diffusion  extracellular to periplasm | Vanillate [extracellular space] <=> Vanillate [periplasm] | several | - | - | -
NOVBCNtex: Novobiocin transport via diffusion (extracellular to periplasm) | Novobiocin [extracellular space] <=> Novobiocin [periplasm] | several | - | none (spontaneous) | -
NOVBCNtpp: Novobiocin transport via TolC system | H+ [periplasm] + Novobiocin [periplasm] => H+ [cytosol] + Novobiocin [extracellular space] | several | - | (WP_046903560.1 and WP_046903561.1 and WP_046905099.1) or (WP_046903560.1 and WP_046904512.1 and WP_046905099.1) | -
RFAMPtex: Rifampin transport via diffusion (extracellular to periplasm) | Rifampin [extracellular space] <=> Rifampin [periplasm] | several | - | none (spontaneous) | -
RFAMPtpp: Rifampin transport via TolC system | H+ [periplasm] + Rifampin [periplasm] => H+ [cytosol] + Rifampin [extracellular space] | several | - | (WP_046903560.1 and WP_046903561.1 and WP_046905099.1) or (WP_046903560.1 and WP_046904512.1 and WP_046905099.1) | -

Genes: WP_046903970.1, WP_046903839.1, WP_046903560.1, WP_046903561.1, WP_046905099.1, WP_046904512.1